# Valine, leucine and isoleucine biosynthesis - Corynebacterium humireducens
KEGG pathway chm00290
Organism: Corynebacterium humireducens (Prokaryotes > Bacteria > Actinomycetota > Corynebacterium)
The steps and any description are KEGG's general ones. This genome's genes are matched to them by orthology.
Class: Metabolism > Amino acid metabolism

Valine/isoleucine biosynthesis, pyruvate => valine / 2-oxobutanoate => isoleucine (module M00019, complete in this genome):
1) Pyruvate => (S)-2-Acetolactate. (S)-2-Acetolactate + CO2 <=> 2 Pyruvate (R00226, EC 2.2.1.6). Catalysed by acetolactate synthase I/II/III large subunit: B842_05725, B842_12600; acetolactate synthase I/III small subunit: ilvH (B842_05730).
2) (S)-2-Acetolactate <=> 3-Hydroxy-3-methyl-2-oxobutanoic acid (R05071, EC 1.1.1.86). Catalysed by ketol-acid reductoisomerase: B842_05735.
3) 3-Hydroxy-3-methyl-2-oxobutanoic acid <=> (R)-2,3-Dihydroxy-3-methylbutanoate. (R)-2,3-Dihydroxy-3-methylbutanoate + NADP+ <=> 3-Hydroxy-3-methyl-2-oxobutanoic acid + NADPH + H+ (R04440, EC 1.1.1.86). Catalysed by ketol-acid reductoisomerase: B842_05735.
* Alternative to steps 2-3: (S)-2-Acetolactate => (R)-2,3-Dihydroxy-3-methylbutanoate. (R)-2,3-Dihydroxy-3-methylbutanoate + NADP+ <=> (S)-2-Acetolactate + NADPH + H+ (R04439, EC 1.1.1.86). Catalysed by ketol-acid reductoisomerase: B842_05735.
4) (R)-2,3-Dihydroxy-3-methylbutanoate => 3-Methyl-2-oxobutanoic acid. (R)-2,3-Dihydroxy-3-methylbutanoate <=> 3-Methyl-2-oxobutanoic acid + H2O (R04441, EC 4.2.1.9). Catalysed by dihydroxy-acid dehydratase: B842_05710.
5) 3-Methyl-2-oxobutanoic acid => L-Valine. L-Valine + 2-Oxoglutarate <=> 3-Methyl-2-oxobutanoic acid + L-Glutamate (R01214, EC 2.6.1.42). Catalysed by branched-chain amino acid aminotransferase: B842_08915.
6) New starting compound: 2-Oxobutanoate => (S)-2-Aceto-2-hydroxybutanoate. Pyruvate + 2-Oxobutanoate <=> (S)-2-Aceto-2-hydroxybutanoate + CO2 (R08648, EC 2.2.1.6). Catalysed by acetolactate synthase I/II/III large subunit: B842_05725, B842_12600; acetolactate synthase I/III small subunit: ilvH.
7) (S)-2-Aceto-2-hydroxybutanoate <=> (R)-3-Hydroxy-3-methyl-2-oxopentanoate (R05069, EC 1.1.1.86). Catalysed by ketol-acid reductoisomerase: B842_05735.
8) (R)-3-Hydroxy-3-methyl-2-oxopentanoate <=> (R)-2,3-Dihydroxy-3-methylpentanoate. (R)-2,3-Dihydroxy-3-methylpentanoate + NADP+ <=> (R)-3-Hydroxy-3-methyl-2-oxopentanoate + NADPH + H+ (R05068, EC 1.1.1.86). Catalysed by ketol-acid reductoisomerase: B842_05735.
9) (R)-2,3-Dihydroxy-3-methylpentanoate => (S)-3-Methyl-2-oxopentanoic acid. (R)-2,3-Dihydroxy-3-methylpentanoate <=> (S)-3-Methyl-2-oxopentanoic acid + H2O (R05070, EC 4.2.1.9). Catalysed by dihydroxy-acid dehydratase: B842_05710.
10) (S)-3-Methyl-2-oxopentanoic acid => L-Isoleucine. L-Isoleucine + 2-Oxoglutarate <=> (S)-3-Methyl-2-oxopentanoic acid + L-Glutamate (R02199, EC 2.6.1.42). Catalysed by branched-chain amino acid aminotransferase: B842_08915.

Leucine biosynthesis, 2-oxoisovalerate => 2-oxoisocaproate (module M00432, complete in this genome):
1) 3-Methyl-2-oxobutanoic acid + Acetyl-CoA => alpha-Isopropylmalate. alpha-Isopropylmalate + CoA <=> Acetyl-CoA + 3-Methyl-2-oxobutanoic acid + H2O (R01213, EC 2.3.3.13). Catalysed by 2-isopropylmalate synthase: B842_00900.
2) alpha-Isopropylmalate <=> (2R,3S)-3-Isopropylmalate. alpha-Isopropylmalate <=> 2-Isopropylmaleate + H2O (R03968, EC 4.2.1.33). Catalysed by 3-isopropylmalate/(R)-2-methylmalate dehydratase large subunit: B842_05860; 3-isopropylmalate/(R)-2-methylmalate dehydratase small subunit: B842_05865. Then: (2R,3S)-3-Isopropylmalate <=> 2-Isopropylmaleate + H2O (R04001, EC 4.2.1.33). Catalysed by 3-isopropylmalate/(R)-2-methylmalate dehydratase large subunit: B842_05860; 3-isopropylmalate/(R)-2-methylmalate dehydratase small subunit: B842_05865.
3) (2R,3S)-3-Isopropylmalate => 4-Methyl-2-oxopentanoate. (2R,3S)-3-Isopropylmalate + NAD+ <=> (2S)-2-Isopropyl-3-oxosuccinate + NADH + H+ (R04426, EC 1.1.1.85). Catalysed by 3-isopropylmalate dehydrogenase: B842_05785. Then: 4-Methyl-2-oxopentanoate + CO2 <=> (2S)-2-Isopropyl-3-oxosuccinate (R01652). Non-enzymatic.

Isoleucine biosynthesis, pyruvate => 2-oxobutanoate (module M00535, partly present):
1) Pyruvate => (R)-2-Methylmalate. Reaction R07399. No gene is listed for this step.
2) (R)-2-Methylmalate => 2-Methylmaleate. (R)-2-Methylmalate <=> 2-Methylmaleate + H2O (R03896, EC 4.2.1.35). Catalysed by 3-isopropylmalate/(R)-2-methylmalate dehydratase large subunit: B842_05860; 3-isopropylmalate/(R)-2-methylmalate dehydratase small subunit: B842_05865.
3) 2-Methylmaleate => D-erythro-3-Methylmalate. 2-Methylmaleate + H2O <=> D-erythro-3-Methylmalate (R03898, EC 4.2.1.35). Catalysed by 3-isopropylmalate/(R)-2-methylmalate dehydratase large subunit: B842_05860; 3-isopropylmalate/(R)-2-methylmalate dehydratase small subunit: B842_05865.
4) D-erythro-3-Methylmalate => 2-Oxobutanoate. 2-Oxobutanoate + CO2 + NADH + H+ <=> D-erythro-3-Methylmalate + NAD+ (R00994, EC 1.1.1.85). Catalysed by 3-isopropylmalate dehydrogenase: B842_05785.

Further reactions:
* L-Threonine => 2-Oxobutanoate. L-Threonine <=> 2-Oxobutanoate + Ammonia (R00996, EC 4.3.1.19). Catalysed by threonine dehydratase: B842_08605.
* 3-Methyl-2-oxobutanoic acid <=> L-Valine. L-Valine + Pyruvate <=> 3-Methyl-2-oxobutanoic acid + L-Alanine (R01215, EC 2.6.1.66). Catalysed by alanine-synthesizing transaminase: B842_11880.
* L-Leucine <=> 4-Methyl-2-oxopentanoate. L-Leucine + 2-Oxoglutarate <=> 4-Methyl-2-oxopentanoate + L-Glutamate (R01090, EC 2.6.1.42). Catalysed by branched-chain amino acid aminotransferase: B842_08915.

Modules complete in this genome:
* Valine/isoleucine biosynthesis, pyruvate => valine / 2-oxobutanoate => isoleucine (M00019)
* Isoleucine biosynthesis, threonine => 2-oxobutanoate => isoleucine (M00570)
* Leucine biosynthesis, 2-oxoisovalerate => 2-oxoisocaproate (M00432)
